# Virion - Lassa virus and SFTS virus - Phasianus colchicus (Ring-necked pheasant)
KEGG pathway pcoc03273
Organism: Phasianus colchicus (Ring-necked pheasant) (Eukaryotes > Animals > Birds > Galliformes)
Derived from the reference map by orthology, which does not show that the pathway is active here.
Class: Genetic Information Processing > Information processing in viruses

## Genes
  LAMP2 (116234894): lysosome-associated membrane glycoprotein 2 isoform X1 [K06528]
  LAMP1 (116242806): lysosome-associated membrane glycoprotein 1 [K06528]
  DAG1 (116241100): dystroglycan [K06265]
  NRP2 (116234017): neuropilin-2 isoform X1 [K06819]
  TFRC (116235355): LOW QUALITY PROTEIN: transferrin receptor protein 1 [K06503]
  MYH10 (116232668): myosin-10 isoform X1 [K10352]
  MYH9 (116233292): myosin-9 isoform X1 [K10352]
  MYH11 (116237475): myosin-11 isoform X1 [K10352]
  PCDH7 (116225845): protocadherin-7 [K16498]
  PCDH11X (116229458): protocadherin-11 X-linked [K16498]
  PCDH1 (116231949): protocadherin-1 [K16498]
  PCDH20 (116243347): protocadherin-20 [K16498]
  PCDH9 (116243350): protocadherin-9 isoform X1 [K16498]
